Steroid biosynthesis in Saccharomyces cerevisiae S288C
Subsystem of mitoYeastGEM (mitoYeast-GEM), a genome-scale metabolic model of Saccharomyces cerevisiae S288C. It holds 115 reactions and 25 genes.

1. acyl-CoA:sterol acyltransferase (oleoyl-CoA:episterol), ER membrane, EC 2.3.1.26
   oleoyl-CoA + episterol <-> coenzyme A + episteryl oleate  (endoplasmic reticulum membrane)
   Genes: ARE1

2. acyl-CoA:sterol acyltransferase (oleoyl-CoA:ergosterol), ER membrane, EC 2.3.1.26
   oleoyl-CoA + ergosterol <-> coenzyme A + ergosteryl oleate  (endoplasmic reticulum membrane)
   Genes: ARE1 or ARE2
   MetaNetX MNXR119161

3. acyl-CoA:sterol acyltransferase (oleoyl-CoA:fecosterol), ER membrane, EC 2.3.1.26
   oleoyl-CoA + fecosterol <-> coenzyme A + fecosteryl oleate  (endoplasmic reticulum membrane)
   Genes: ARE1

4. acyl-CoA:sterol acyltransferase (oleoyl-CoA:lanosterol), ER membrane, EC 2.3.1.26
   oleoyl-CoA + lanosterol <-> coenzyme A + lanosteryl oleate  (endoplasmic reticulum membrane)
   Genes: ARE1
   MetaNetX MNXR119159

5. acyl-CoA:sterol acyltransferase (oleoyl-CoA:zymosterol), ER membrane, EC 2.3.1.26
   oleoyl-CoA + zymosterol <-> coenzyme A + zymosteryl oleate  (endoplasmic reticulum membrane)
   Genes: ARE1

6. acyl-CoA:sterol acyltransferase (palmitoleoyl-CoA:episterol), ER membrane, EC 2.3.1.26
   palmitoleoyl-CoA(4-) + episterol <-> coenzyme A + episteryl palmitoleate  (endoplasmic reticulum membrane)
   Genes: ARE1

7. acyl-CoA:sterol acyltransferase (palmitoleoyl-CoA:ergosterol), ER membrane, EC 2.3.1.26
   palmitoleoyl-CoA(4-) + ergosterol <-> coenzyme A + ergosteryl palmitoleate  (endoplasmic reticulum membrane)
   Genes: ARE1 or ARE2

8. acyl-CoA:sterol acyltransferase (palmitoleoyl-CoA:fecosterol), ER membrane, EC 2.3.1.26
   palmitoleoyl-CoA(4-) + fecosterol <-> coenzyme A + fecosteryl palmitoleate  (endoplasmic reticulum membrane)
   Genes: ARE1

9. acyl-CoA:sterol acyltransferase (palmitoleoyl-CoA:lanosterol), ER membrane, EC 2.3.1.26
   palmitoleoyl-CoA(4-) + lanosterol <-> coenzyme A + lanosteryl palmitoleate  (endoplasmic reticulum membrane)
   Genes: ARE1

10. acyl-CoA:sterol acyltransferase (palmitoleoyl-CoA:zymosterol), ER membrane, EC 2.3.1.26
   palmitoleoyl-CoA(4-) + zymosterol <-> coenzyme A + zymosteryl palmitoleate  (endoplasmic reticulum membrane)
   Genes: ARE1

11. C-s24 sterol reductase, EC 1.3.1.71
   ergosta-5,7,22,24(28)-tetraen-3beta-ol + H+ + NADPH -> ergosterol + NADP(+)  (endoplasmic reticulum)
   Genes: ERG4
   KEGG R05641; MetaNetX MNXR96407

12. lanosterol synthase, EC 5.4.99.7
   (S)-2,3-epoxysqualene -> lanosterol  (cytoplasm)
   Genes: ERG7
   KEGG R03199; MetaNetX MNXR101117

13. cytochrome P450 lanosterol 14-alpha-demethylase (NADP), EC 1.14.13.70, 1.6.2.4
   2 H+ + lanosterol + 3 NADPH + 3 oxygen -> 4,4-dimethyl-5alpha-cholesta-8,14,24-trien-3beta-ol + formate + 4 H2O + 3 NADP(+)  (cytoplasm)
   Genes: ERG11 and NCP1
   KEGG R05640; MetaNetX MNXR109729

14. C-14 sterol reductase, EC 1.3.1.70
   4,4-dimethyl-5alpha-cholesta-8,14,24-trien-3beta-ol + H+ + NADPH -> 14-demethyllanosterol + NADP(+)  (cytoplasm)
   Genes: ERG24
   KEGG R05639; MetaNetX MNXR109728

15. C-4 sterol methyl oxidase (4,4-dimethylzymosterol), EC 1.14.13.72
   14-demethyllanosterol + 3 H+ + 3 NADPH + 3 oxygen -> 4beta-methylzymosterol-4alpha-carboxylic acid + 4 H2O + 3 NADP(+)  (cytoplasm)
   Genes: ERG25
   KEGG R07509; MetaNetX MNXR111130

16. C-3 sterol dehydrogenase (4-methylzymosterol), EC 1.1.1.170
   4beta-methylzymosterol-4alpha-carboxylic acid + NAD -> 3-dehydro-4-methylzymosterol + carbon dioxide + H+ + NADH  (cytoplasm)
   Genes: ERG26
   MetaNetX MNXR128630

17. C-3 sterol keto reductase (4-methylzymosterol), EC 1.1.1.270
   3-dehydro-4-methylzymosterol + H+ + NADPH -> 4alpha-methylzymosterol + NADP(+)  (cytoplasm)
   Genes: ERG27
   KEGG R07495; MetaNetX MNXR111123

18. C-4 methyl sterol oxidase, EC 1.14.13.72
   4alpha-methylzymosterol + H+ + NADPH + oxygen -> H2O + NADP(+) + zymosterol intermediate 1a  (cytoplasm)
   Genes: ERG25
   MetaNetX MNXR128521

19. C-3 sterol dehydrogenase, EC 1.1.1.170
   NADP(+) + zymosterol intermediate 1c -> carbon dioxide + H+ + NADPH + zymosterol intermediate 2  (cytoplasm)
   Genes: ERG26

20. C-3 sterol keto reductase (zymosterol), EC 1.1.1.270
   H+ + NADPH + zymosterol intermediate 2 -> NADP(+) + zymosterol  (cytoplasm)
   Genes: ERG27
   MetaNetX MNXR123719

21. S-adenosyl-methionine delta-24-sterol-c-methyltransferase, EC 2.1.1.41
   S-adenosyl-L-methionine + zymosterol -> fecosterol + H+ + S-adenosyl-L-homocysteine  (cytoplasm)
   Genes: ERG6
   KEGG R04427; MetaNetX MNXR104270

22. C-8 sterol isomerase, EC 5.-.-.-
   fecosterol -> episterol  (cytoplasm)
   Genes: ERG2
   KEGG R07497; MetaNetX MNXR96432

23. C-5 sterol desaturase, EC 1.14.19.20
   episterol + H+ + NADPH + oxygen -> ergosta-5,7,24(28)-trien-3beta-ol + 2 H2O + NADP(+)  (cytoplasm)
   Genes: ERG3
   MetaNetX MNXR126641

24. C-22 sterol desaturase (NADP), EC 1.14.19.41
   ergosta-5,7,24(28)-trien-3beta-ol + H+ + NADPH + oxygen -> ergosta-5,7,22,24(28)-tetraen-3beta-ol + 2 H2O + NADP(+)  (cytoplasm)
   Genes: ERG5
   MetaNetX MNXR123636

25. C-4 methyl sterol oxidase, EC 1.14.13.72
   H+ + NADPH + oxygen + zymosterol intermediate 1a -> 2 H2O + NADP(+) + zymosterol intermediate 1b  (cytoplasm)
   Genes: ERG25
   MetaNetX MNXR128522

26. C-4 methyl sterol oxidase, EC 1.14.13.72
   H+ + NADPH + oxygen + zymosterol intermediate 1b -> H2O + NADP(+) + zymosterol intermediate 1c  (cytoplasm)
   Genes: ERG25

27. squalene epoxidase (NAD), EC 1.14.14.17
   H+ + NADH + oxygen + squalene -> (S)-2,3-epoxysqualene + H2O + NAD  (endoplasmic reticulum)
   Genes: ERG1
   MetaNetX MNXR104528

28. squalene epoxidase (NADP), EC 1.14.14.17
   H+ + NADPH + oxygen + squalene -> (S)-2,3-epoxysqualene + H2O + NADP(+)  (endoplasmic reticulum)
   Genes: ERG1
   KEGG R02874; MetaNetX MNXR104447

29. squalene synthase, EC 2.5.1.21
   2 farnesyl diphosphate + H+ + NADPH -> 2 diphosphate + NADP(+) + squalene  (cytoplasm)
   Genes: ERG9
   KEGG R06223; MetaNetX MNXR104529

30. 1-acyl-sn-glycerol-3-phosphate acyltransferase (1-16:0, 2-18:1), lipid particle, EC 2.3.1.51, 3.1.1.3
   oleoyl-CoA + 1-acyl-sn-glycerol 3-phosphate (16:0) -> coenzyme A + phosphatidate (1-16:0, 2-18:1)  (lipid particle)
   Genes: SLC1 or TGL4 or TGL5

31. 1-acyl-sn-glycerol-3-phosphate acyltransferase (1-16:1, 2-18:1), lipid particle, EC 2.3.1.51, 3.1.1.3
   oleoyl-CoA + 1-acyl-sn-glycerol 3-phosphate (16:1) -> coenzyme A + phosphatidate (1-16:1, 2-18:1)  (lipid particle)
   Genes: SLC1 or TGL4 or TGL5

32. 1-acyl-sn-glycerol-3-phosphate acyltransferase (1-18:0, 2-18:1), lipid particle, EC 2.3.1.51, 3.1.1.3
   oleoyl-CoA + 1-acyl-sn-glycerol 3-phosphate (18:0) -> coenzyme A + phosphatidate (1-18:0, 2-18:1)  (lipid particle)
   Genes: SLC1 or TGL4 or TGL5

33. 1-acyl-sn-glycerol-3-phosphate acyltransferase (1-18:1, 2-18:1), lipid particle, EC 2.3.1.51, 3.1.1.3
   oleoyl-CoA + 1-acyl-sn-glycerol 3-phosphate (18:1) -> coenzyme A + phosphatidate (1-18:1, 2-18:1)  (lipid particle)
   Genes: SLC1 or TGL4 or TGL5

34. diacylglycerol acyltransferase (1-16:0, 2-16:1, 3-16:0), ER membrane, EC 2.3.1.20, 2.3.1.22, 2.3.1.26
   palmitoyl-CoA + diglyceride (1-16:0, 2-16:1) -> coenzyme A + triglyceride (1-16:0, 2-16:1, 3-16:0)  (endoplasmic reticulum membrane)
   Genes: ARE1 or ARE2 or DGA1

35. diacylglycerol acyltransferase (1-16:0, 2-18:1, 3-16:0), ER membrane, EC 2.3.1.20, 2.3.1.22, 2.3.1.26
   palmitoyl-CoA + diglyceride (1-16:0, 2-18:1) -> coenzyme A + triglyceride (1-16:0, 2-18:1, 3-16:0)  (endoplasmic reticulum membrane)
   Genes: ARE1 or ARE2 or DGA1

36. diacylglycerol acyltransferase (1-16:1, 2-16:1, 3-16:0), ER membrane, EC 2.3.1.20, 2.3.1.22, 2.3.1.26
   palmitoyl-CoA + diglyceride (1-16:1, 2-16:1) -> coenzyme A + triglyceride (1-16:1, 2-16:1, 3-16:0)  (endoplasmic reticulum membrane)
   Genes: ARE1 or ARE2 or DGA1

37. diacylglycerol acyltransferase (1-16:1, 2-18:1, 3-16:0), ER membrane, EC 2.3.1.20, 2.3.1.22, 2.3.1.26
   palmitoyl-CoA + diglyceride (1-16:1, 2-18:1) -> coenzyme A + triglyceride (1-16:1, 2-18:1, 3-16:0)  (endoplasmic reticulum membrane)
   Genes: ARE1 or ARE2 or DGA1

38. diacylglycerol acyltransferase (1-18:0, 2-16:1, 3-16:0), ER membrane, EC 2.3.1.20, 2.3.1.22, 2.3.1.26
   palmitoyl-CoA + diglyceride (1-18:0, 2-16:1) -> coenzyme A + triglyceride (1-18:0, 2-16:1, 3-16:0)  (endoplasmic reticulum membrane)
   Genes: ARE1 or ARE2 or DGA1

39. diacylglycerol acyltransferase (1-18:0, 2-18:1, 3-16:0), ER membrane, EC 2.3.1.20, 2.3.1.22, 2.3.1.26
   palmitoyl-CoA + diglyceride (1-18:0, 2-18:1) -> coenzyme A + triglyceride (1-18:0, 2-18:1, 3-16:0)  (endoplasmic reticulum membrane)
   Genes: ARE1 or ARE2 or DGA1

40. diacylglycerol acyltransferase (1-18:1, 2-16:1, 3-16:0), ER membrane, EC 2.3.1.20, 2.3.1.22, 2.3.1.26
   palmitoyl-CoA + diglyceride (1-18:1, 2-16:1) -> coenzyme A + triglyceride (1-18:1, 2-16:1, 3-16:0)  (endoplasmic reticulum membrane)
   Genes: ARE1 or ARE2 or DGA1

41. diacylglycerol acyltransferase (1-18:1, 2-18:1, 3-16:0), ER membrane, EC 2.3.1.20, 2.3.1.22, 2.3.1.26
   palmitoyl-CoA + diglyceride (1-18:1, 2-18:1) -> coenzyme A + triglyceride (1-18:1, 2-18:1, 3-16:0)  (endoplasmic reticulum membrane)
   Genes: ARE1 or ARE2 or DGA1

42. diacylglycerol acyltransferase (1-16:0, 2-16:1, 3-16:1), ER membrane, EC 2.3.1.20, 2.3.1.22, 2.3.1.26
   palmitoleoyl-CoA(4-) + diglyceride (1-16:0, 2-16:1) -> coenzyme A + triglyceride (1-16:0, 2-16:1, 3-16:1)  (endoplasmic reticulum membrane)
   Genes: ARE1 or ARE2 or DGA1

43. diacylglycerol acyltransferase (1-16:0, 2-18:1, 3-16:1), ER membrane, EC 2.3.1.20, 2.3.1.22, 2.3.1.26
   palmitoleoyl-CoA(4-) + diglyceride (1-16:0, 2-18:1) -> coenzyme A + triglyceride (1-16:0, 2-18:1, 3-16:1)  (endoplasmic reticulum membrane)
   Genes: ARE1 or ARE2 or DGA1

44. diacylglycerol acyltransferase (1-16:1, 2-16:1, 3-16:1), ER membrane, EC 2.3.1.20, 2.3.1.22, 2.3.1.26
   palmitoleoyl-CoA(4-) + diglyceride (1-16:1, 2-16:1) -> coenzyme A + triglyceride (1-16:1, 2-16:1, 3-16:1)  (endoplasmic reticulum membrane)
   Genes: ARE1 or ARE2 or DGA1

45. diacylglycerol acyltransferase (1-16:1, 2-18:1, 3-16:1), ER membrane, EC 2.3.1.20, 2.3.1.22, 2.3.1.26
   palmitoleoyl-CoA(4-) + diglyceride (1-16:1, 2-18:1) -> coenzyme A + triglyceride (1-16:1, 2-18:1, 3-16:1)  (endoplasmic reticulum membrane)
   Genes: ARE1 or ARE2 or DGA1

46. diacylglycerol acyltransferase (1-18:0, 2-16:1, 3-16:1), ER membrane, EC 2.3.1.20, 2.3.1.22, 2.3.1.26
   palmitoleoyl-CoA(4-) + diglyceride (1-18:0, 2-16:1) -> coenzyme A + triglyceride (1-18:0, 2-16:1, 3-16:1)  (endoplasmic reticulum membrane)
   Genes: ARE1 or ARE2 or DGA1

47. diacylglycerol acyltransferase (1-18:0, 2-18:1, 3-16:1), ER membrane, EC 2.3.1.20, 2.3.1.22, 2.3.1.26
   palmitoleoyl-CoA(4-) + diglyceride (1-18:0, 2-18:1) -> coenzyme A + triglyceride (1-18:0, 2-18:1, 3-16:1)  (endoplasmic reticulum membrane)
   Genes: ARE1 or ARE2 or DGA1

48. diacylglycerol acyltransferase (1-18:1, 2-16:1, 3-16:1), ER membrane, EC 2.3.1.20, 2.3.1.22, 2.3.1.26
   palmitoleoyl-CoA(4-) + diglyceride (1-18:1, 2-16:1) -> coenzyme A + triglyceride (1-18:1, 2-16:1, 3-16:1)  (endoplasmic reticulum membrane)
   Genes: ARE1 or ARE2 or DGA1

49. diacylglycerol acyltransferase (1-18:1, 2-18:1, 3-16:1), ER membrane, EC 2.3.1.20, 2.3.1.22, 2.3.1.26
   palmitoleoyl-CoA(4-) + diglyceride (1-18:1, 2-18:1) -> coenzyme A + triglyceride (1-18:1, 2-18:1, 3-16:1)  (endoplasmic reticulum membrane)
   Genes: ARE1 or ARE2 or DGA1

50. diacylglycerol acyltransferase (1-16:0, 2-16:1, 3-18:0), ER membrane, EC 2.3.1.20, 2.3.1.22, 2.3.1.26
   stearoyl-CoA + diglyceride (1-16:0, 2-16:1) -> coenzyme A + triglyceride (1-16:0, 2-16:1, 3-18:0)  (endoplasmic reticulum membrane)
   Genes: ARE1 or ARE2 or DGA1

51. diacylglycerol acyltransferase (1-16:0, 2-18:1, 3-18:0), ER membrane, EC 2.3.1.20, 2.3.1.22, 2.3.1.26
   stearoyl-CoA + diglyceride (1-16:0, 2-18:1) -> coenzyme A + triglyceride (1-16:0, 2-18:1, 3-18:0)  (endoplasmic reticulum membrane)
   Genes: ARE1 or ARE2 or DGA1

52. diacylglycerol acyltransferase (1-16:1, 2-16:1, 3-18:0), ER membrane, EC 2.3.1.20, 2.3.1.22, 2.3.1.26
   stearoyl-CoA + diglyceride (1-16:1, 2-16:1) -> coenzyme A + triglyceride (1-16:1, 2-16:1, 3-18:0)  (endoplasmic reticulum membrane)
   Genes: ARE1 or ARE2 or DGA1

53. diacylglycerol acyltransferase (1-16:1, 2-18:1, 3-18:0), ER membrane, EC 2.3.1.20, 2.3.1.22, 2.3.1.26
   stearoyl-CoA + diglyceride (1-16:1, 2-18:1) -> coenzyme A + triglyceride (1-16:1, 2-18:1, 3-18:0)  (endoplasmic reticulum membrane)
   Genes: ARE1 or ARE2 or DGA1

54. diacylglycerol acyltransferase (1-18:0, 2-16:1, 3-18:0), ER membrane, EC 2.3.1.20, 2.3.1.22, 2.3.1.26
   stearoyl-CoA + diglyceride (1-18:0, 2-16:1) -> coenzyme A + triglyceride (1-18:0, 2-16:1, 3-18:0)  (endoplasmic reticulum membrane)
   Genes: ARE1 or ARE2 or DGA1

55. diacylglycerol acyltransferase (1-18:0, 2-18:1, 3-18:0), ER membrane, EC 2.3.1.20, 2.3.1.22, 2.3.1.26
   stearoyl-CoA + diglyceride (1-18:0, 2-18:1) -> coenzyme A + triglyceride (1-18:0, 2-18:1, 3-18:0)  (endoplasmic reticulum membrane)
   Genes: ARE1 or ARE2 or DGA1

56. diacylglycerol acyltransferase (1-18:1, 2-16:1, 3-18:0), ER membrane, EC 2.3.1.20, 2.3.1.22, 2.3.1.26
   stearoyl-CoA + diglyceride (1-18:1, 2-16:1) -> coenzyme A + triglyceride (1-18:1, 2-16:1, 3-18:0)  (endoplasmic reticulum membrane)
   Genes: ARE1 or ARE2 or DGA1

57. diacylglycerol acyltransferase (1-18:1, 2-18:1, 3-18:0), ER membrane, EC 2.3.1.20, 2.3.1.22, 2.3.1.26
   stearoyl-CoA + diglyceride (1-18:1, 2-18:1) -> coenzyme A + triglyceride (1-18:1, 2-18:1, 3-18:0)  (endoplasmic reticulum membrane)
   Genes: ARE1 or ARE2 or DGA1

58. diacylglycerol acyltransferase (1-16:0, 2-16:1, 3-18:1), ER membrane, EC 2.3.1.20, 2.3.1.22, 2.3.1.26
   oleoyl-CoA + diglyceride (1-16:0, 2-16:1) -> coenzyme A + triglyceride (1-16:0, 2-16:1, 3-18:1)  (endoplasmic reticulum membrane)
   Genes: ARE1 or ARE2 or DGA1

59. diacylglycerol acyltransferase (1-16:0, 2-18:1, 3-18:1), ER membrane, EC 2.3.1.20, 2.3.1.22, 2.3.1.26
   oleoyl-CoA + diglyceride (1-16:0, 2-18:1) -> coenzyme A + triglyceride (1-16:0, 2-18:1, 3-18:1)  (endoplasmic reticulum membrane)
   Genes: ARE1 or ARE2 or DGA1

60. diacylglycerol acyltransferase (1-16:1, 2-16:1, 3-18:1), ER membrane, EC 2.3.1.20, 2.3.1.22, 2.3.1.26
   oleoyl-CoA + diglyceride (1-16:1, 2-16:1) -> coenzyme A + triglyceride (1-16:1, 2-16:1, 3-18:1)  (endoplasmic reticulum membrane)
   Genes: ARE1 or ARE2 or DGA1

61. diacylglycerol acyltransferase (1-16:1, 2-18:1, 3-18:1), ER membrane, EC 2.3.1.20, 2.3.1.22, 2.3.1.26
   oleoyl-CoA + diglyceride (1-16:1, 2-18:1) -> coenzyme A + triglyceride (1-16:1, 2-18:1, 3-18:1)  (endoplasmic reticulum membrane)
   Genes: ARE1 or ARE2 or DGA1

62. diacylglycerol acyltransferase (1-18:0, 2-16:1, 3-18:1), ER membrane, EC 2.3.1.20, 2.3.1.22, 2.3.1.26
   oleoyl-CoA + diglyceride (1-18:0, 2-16:1) -> coenzyme A + triglyceride (1-18:0, 2-16:1, 3-18:1)  (endoplasmic reticulum membrane)
   Genes: ARE1 or ARE2 or DGA1

63. diacylglycerol acyltransferase (1-18:0, 2-18:1, 3-18:1), ER membrane, EC 2.3.1.20, 2.3.1.22, 2.3.1.26
   oleoyl-CoA + diglyceride (1-18:0, 2-18:1) -> coenzyme A + triglyceride (1-18:0, 2-18:1, 3-18:1)  (endoplasmic reticulum membrane)
   Genes: ARE1 or ARE2 or DGA1

64. diacylglycerol acyltransferase (1-18:1, 2-16:1, 3-18:1), ER membrane, EC 2.3.1.20, 2.3.1.22, 2.3.1.26
   oleoyl-CoA + diglyceride (1-18:1, 2-16:1) -> coenzyme A + triglyceride (1-18:1, 2-16:1, 3-18:1)  (endoplasmic reticulum membrane)
   Genes: ARE1 or ARE2 or DGA1

65. diacylglycerol acyltransferase (1-18:1, 2-18:1, 3-18:1), ER membrane, EC 2.3.1.20, 2.3.1.22, 2.3.1.26
   oleoyl-CoA + diglyceride (1-18:1, 2-18:1) -> coenzyme A + triglyceride (1-18:1, 2-18:1, 3-18:1)  (endoplasmic reticulum membrane)
   Genes: ARE1 or ARE2 or DGA1

66. ergosteryl ester hydrolase (16:1), lipid particle, EC 3.1.1.13
   ergosteryl palmitoleate + H2O -> ergosterol + H+ + palmitoleate  (lipid particle)
   Genes: TGL1 or YEH1

67. ergosteryl ester hydrolase (18:1), lipid particle, EC 3.1.1.13
   H2O + ergosteryl oleate -> ergosterol + H+ + oleate  (lipid particle)
   Genes: TGL1 or YEH1
   MetaNetX MNXR119162

68. TAG lipase (1-16:0, 2-16:1, 3-16:0), lipid particle, EC 3.1.1.-, 3.1.1.3
   triglyceride (1-16:0, 2-16:1, 3-16:0) + H2O -> H+ + palmitate + diglyceride (1-16:0, 2-16:1)  (lipid particle)
   Genes: LDH1 or TGL4 or TGL3 or TGL5 or ATG15

69. TAG lipase (1-16:0, 2-16:1, 3-16:1), lipid particle, EC 3.1.1.-, 3.1.1.3
   triglyceride (1-16:0, 2-16:1, 3-16:1) + H2O -> H+ + palmitoleate + diglyceride (1-16:0, 2-16:1)  (lipid particle)
   Genes: LDH1 or TGL4 or TGL3 or TGL5

70. TAG lipase (1-16:0, 2-16:1, 3-18:0), lipid particle, EC 3.1.1.-, 3.1.1.3
   triglyceride (1-16:0, 2-16:1, 3-18:0) + H2O -> H+ + stearate + diglyceride (1-16:0, 2-16:1)  (lipid particle)
   Genes: LDH1 or TGL4 or TGL3 or TGL5

71. TAG lipase (1-16:0, 2-16:1, 3-18:1), lipid particle, EC 3.1.1.-, 3.1.1.3
   triglyceride (1-16:0, 2-16:1, 3-18:1) + H2O -> H+ + oleate + diglyceride (1-16:0, 2-16:1)  (lipid particle)
   Genes: LDH1 or TGL4 or TGL3 or TGL5

72. TAG lipase (1-16:1, 2-16:1, 3-16:0), lipid particle, EC 3.1.1.-, 3.1.1.3
   triglyceride (1-16:1, 2-16:1, 3-16:0) + H2O -> H+ + palmitate + diglyceride (1-16:1, 2-16:1)  (lipid particle)
   Genes: LDH1 or TGL4 or TGL3 or TGL5

73. TAG lipase (1-16:1, 2-16:1, 3-16:1), lipid particle, EC 3.1.1.-, 3.1.1.3
   triglyceride (1-16:1, 2-16:1, 3-16:1) + H2O -> H+ + palmitoleate + diglyceride (1-16:1, 2-16:1)  (lipid particle)
   Genes: LDH1 or TGL4 or TGL3 or TGL5

74. TAG lipase (1-16:1, 2-16:1, 3-18:0), lipid particle, EC 3.1.1.-, 3.1.1.3
   triglyceride (1-16:1, 2-16:1, 3-18:0) + H2O -> H+ + stearate + diglyceride (1-16:1, 2-16:1)  (lipid particle)
   Genes: LDH1 or TGL4 or TGL3 or TGL5

75. TAG lipase (1-16:1, 2-16:1, 3-18:1), lipid particle, EC 3.1.1.-, 3.1.1.3
   triglyceride (1-16:1, 2-16:1, 3-18:1) + H2O -> H+ + oleate + diglyceride (1-16:1, 2-16:1)  (lipid particle)
   Genes: LDH1 or TGL4 or TGL3 or TGL5

76. TAG lipase (1-18:0, 2-16:1, 3-16:0), lipid particle, EC 3.1.1.-, 3.1.1.3
   triglyceride (1-18:0, 2-16:1, 3-16:0) + H2O -> H+ + palmitate + diglyceride (1-18:0, 2-16:1)  (lipid particle)
   Genes: LDH1 or TGL4 or TGL3 or TGL5

77. TAG lipase (1-18:0, 2-16:1, 3-16:1), lipid particle, EC 3.1.1.-, 3.1.1.3
   triglyceride (1-18:0, 2-16:1, 3-16:1) + H2O -> H+ + palmitoleate + diglyceride (1-18:0, 2-16:1)  (lipid particle)
   Genes: LDH1 or TGL4 or TGL3 or TGL5

78. TAG lipase (1-18:0, 2-16:1, 3-18:0), lipid particle, EC 3.1.1.-, 3.1.1.3
   triglyceride (1-18:0, 2-16:1, 3-18:0) + H2O -> H+ + stearate + diglyceride (1-18:0, 2-16:1)  (lipid particle)
   Genes: LDH1 or TGL4 or TGL3 or TGL5

79. TAG lipase (1-18:0, 2-16:1, 3-18:1), lipid particle, EC 3.1.1.-, 3.1.1.3
   triglyceride (1-18:0, 2-16:1, 3-18:1) + H2O -> H+ + oleate + diglyceride (1-18:0, 2-16:1)  (lipid particle)
   Genes: LDH1 or TGL4 or TGL3 or TGL5

80. TAG lipase (1-18:1, 2-16:1, 3-16:0), lipid particle, EC 3.1.1.-, 3.1.1.3
   triglyceride (1-18:1, 2-16:1, 3-16:0) + H2O -> H+ + palmitate + diglyceride (1-18:1, 2-16:1)  (lipid particle)
   Genes: LDH1 or TGL4 or TGL3 or TGL5

81. TAG lipase (1-18:1, 2-16:1, 3-16:1), lipid particle, EC 3.1.1.-, 3.1.1.3
   triglyceride (1-18:1, 2-16:1, 3-16:1) + H2O -> H+ + palmitoleate + diglyceride (1-18:1, 2-16:1)  (lipid particle)
   Genes: LDH1 or TGL4 or TGL3 or TGL5

82. TAG lipase (1-18:1, 2-16:1, 3-18:0), lipid particle, EC 3.1.1.-, 3.1.1.3
   triglyceride (1-18:1, 2-16:1, 3-18:0) + H2O -> H+ + stearate + diglyceride (1-18:1, 2-16:1)  (lipid particle)
   Genes: LDH1 or TGL4 or TGL3 or TGL5

83. TAG lipase (1-18:1, 2-16:1, 3-18:1), lipid particle, EC 3.1.1.-, 3.1.1.3
   triglyceride (1-18:1, 2-16:1, 3-18:1) + H2O -> H+ + oleate + diglyceride (1-18:1, 2-16:1)  (lipid particle)
   Genes: LDH1 or TGL4 or TGL3 or TGL5

84. TAG lipase (1-16:0, 2-18:1, 3-16:0), lipid particle, EC 3.1.1.-, 3.1.1.3
   triglyceride (1-16:0, 2-18:1, 3-16:0) + H2O -> H+ + palmitate + diglyceride (1-16:0, 2-18:1)  (lipid particle)
   Genes: LDH1 or TGL4 or TGL3 or TGL5

85. TAG lipase (1-16:0, 2-18:1, 3-16:1), lipid particle, EC 3.1.1.-, 3.1.1.3
   triglyceride (1-16:0, 2-18:1, 3-16:1) + H2O -> H+ + palmitoleate + diglyceride (1-16:0, 2-18:1)  (lipid particle)
   Genes: LDH1 or TGL4 or TGL3 or TGL5

86. TAG lipase (1-16:0, 2-18:1, 3-18:0), lipid particle, EC 3.1.1.-, 3.1.1.3
   triglyceride (1-16:0, 2-18:1, 3-18:0) + H2O -> H+ + stearate + diglyceride (1-16:0, 2-18:1)  (lipid particle)
   Genes: LDH1 or TGL4 or TGL3 or TGL5

87. TAG lipase (1-16:0, 2-18:1, 3-18:1), lipid particle, EC 3.1.1.-, 3.1.1.3
   triglyceride (1-16:0, 2-18:1, 3-18:1) + H2O -> H+ + oleate + diglyceride (1-16:0, 2-18:1)  (lipid particle)
   Genes: LDH1 or TGL4 or TGL3 or TGL5

88. TAG lipase (1-16:1, 2-18:1, 3-16:0), lipid particle, EC 3.1.1.-, 3.1.1.3
   triglyceride (1-16:1, 2-18:1, 3-16:0) + H2O -> H+ + palmitate + diglyceride (1-16:1, 2-18:1)  (lipid particle)
   Genes: LDH1 or TGL4 or TGL3 or TGL5

89. TAG lipase (1-16:1, 2-18:1, 3-16:1), lipid particle, EC 3.1.1.-, 3.1.1.3
   triglyceride (1-16:1, 2-18:1, 3-16:1) + H2O -> H+ + palmitoleate + diglyceride (1-16:1, 2-18:1)  (lipid particle)
   Genes: LDH1 or TGL4 or TGL3 or TGL5

90. TAG lipase (1-16:1, 2-18:1, 3-18:0), lipid particle, EC 3.1.1.-, 3.1.1.3
   triglyceride (1-16:1, 2-18:1, 3-18:0) + H2O -> H+ + stearate + diglyceride (1-16:1, 2-18:1)  (lipid particle)
   Genes: LDH1 or TGL4 or TGL3 or TGL5

91. TAG lipase (1-16:1, 2-18:1, 3-18:1), lipid particle, EC 3.1.1.-, 3.1.1.3
   triglyceride (1-16:1, 2-18:1, 3-18:1) + H2O -> H+ + oleate + diglyceride (1-16:1, 2-18:1)  (lipid particle)
   Genes: LDH1 or TGL4 or TGL3 or TGL5

92. TAG lipase (1-18:0, 2-18:1, 3-16:0), lipid particle, EC 3.1.1.-, 3.1.1.3
   triglyceride (1-18:0, 2-18:1, 3-16:0) + H2O -> H+ + palmitate + diglyceride (1-18:0, 2-18:1)  (lipid particle)
   Genes: LDH1 or TGL4 or TGL3 or TGL5

93. TAG lipase (1-18:0, 2-18:1, 3-16:1), lipid particle, EC 3.1.1.-, 3.1.1.3
   triglyceride (1-18:0, 2-18:1, 3-16:1) + H2O -> H+ + palmitoleate + diglyceride (1-18:0, 2-18:1)  (lipid particle)
   Genes: LDH1 or TGL4 or TGL3 or TGL5

94. TAG lipase (1-18:0, 2-18:1, 3-18:0), lipid particle, EC 3.1.1.-, 3.1.1.3
   triglyceride (1-18:0, 2-18:1, 3-18:0) + H2O -> H+ + stearate + diglyceride (1-18:0, 2-18:1)  (lipid particle)
   Genes: LDH1 or TGL4 or TGL3 or TGL5

95. TAG lipase (1-18:0, 2-18:1, 3-18:1), lipid particle, EC 3.1.1.-, 3.1.1.3
   triglyceride (1-18:0, 2-18:1, 3-18:1) + H2O -> H+ + oleate + diglyceride (1-18:0, 2-18:1)  (lipid particle)
   Genes: LDH1 or TGL4 or TGL3 or TGL5

96. TAG lipase (1-18:1, 2-18:1, 3-16:0), lipid particle, EC 3.1.1.-, 3.1.1.3
   triglyceride (1-18:1, 2-18:1, 3-16:0) + H2O -> H+ + palmitate + diglyceride (1-18:1, 2-18:1)  (lipid particle)
   Genes: LDH1 or TGL4 or TGL3 or TGL5

97. TAG lipase (1-18:1, 2-18:1, 3-16:1), lipid particle, EC 3.1.1.-, 3.1.1.3
   triglyceride (1-18:1, 2-18:1, 3-16:1) + H2O -> H+ + palmitoleate + diglyceride (1-18:1, 2-18:1)  (lipid particle)
   Genes: LDH1 or TGL4 or TGL3 or TGL5

98. TAG lipase (1-18:1, 2-18:1, 3-18:0), lipid particle, EC 3.1.1.-, 3.1.1.3
   triglyceride (1-18:1, 2-18:1, 3-18:0) + H2O -> H+ + stearate + diglyceride (1-18:1, 2-18:1)  (lipid particle)
   Genes: LDH1 or TGL4 or TGL3 or TGL5

99. TAG lipase (1-18:1, 2-18:1, 3-18:1), lipid particle, EC 3.1.1.-, 3.1.1.3
   triglyceride (1-18:1, 2-18:1, 3-18:1) + H2O -> H+ + oleate + diglyceride (1-18:1, 2-18:1)  (lipid particle)
   Genes: LDH1 or TGL4 or TGL3 or TGL5

100. PC phospholipase A2 (1-16:0, 2-16:1), lipid particle, EC 3.1.1.3
   H2O + phosphatidylcholine (1-16:0, 2-16:1) -> H+ + palmitoleate + 1-acylglycerophosphocholine (16:0)  (lipid particle)
   Genes: TGL4

101. PC phospholipase A2 (1-16:1, 2-16:1), lipid particle, EC 3.1.1.3
   H2O + phosphatidylcholine (1-16:1, 2-16:1) -> H+ + palmitoleate + 1-acylglycerophosphocholine (16:1)  (lipid particle)
   Genes: TGL4

102. PC phospholipase A2 (1-18:0, 2-16:1), lipid particle, EC 3.1.1.3
   H2O + phosphatidylcholine (1-18:0, 2-16:1) -> H+ + palmitoleate + 1-acylglycerophosphocholine (18:0)  (lipid particle)
   Genes: TGL4

103. PC phospholipase A2 (1-18:1, 2-16:1), lipid particle, EC 3.1.1.3
   H2O + phosphatidylcholine (1-18:1, 2-16:1) -> H+ + palmitoleate + 1-acylglycerophosphocholine (18:1)  (lipid particle)
   Genes: TGL4

104. PC phospholipase A2 (1-16:0, 2-18:1), lipid particle, EC 3.1.1.3
   H2O + phosphatidylcholine (1-16:0, 2-18:1) -> H+ + oleate + 1-acylglycerophosphocholine (16:0)  (lipid particle)
   Genes: TGL4

105. PC phospholipase A2 (1-16:1, 2-18:1), lipid particle, EC 3.1.1.3
   H2O + phosphatidylcholine (1-16:1, 2-18:1) -> H+ + oleate + 1-acylglycerophosphocholine (16:1)  (lipid particle)
   Genes: TGL4

106. PC phospholipase A2 (1-18:0, 2-18:1), lipid particle, EC 3.1.1.3
   H2O + phosphatidylcholine (1-18:0, 2-18:1) -> H+ + oleate + 1-acylglycerophosphocholine (18:0)  (lipid particle)
   Genes: TGL4

107. PC phospholipase A2 (1-18:1, 2-18:1), lipid particle, EC 3.1.1.3
   H2O + phosphatidylcholine (1-18:1, 2-18:1) -> H+ + oleate + 1-acylglycerophosphocholine (18:1)  (lipid particle)
   Genes: TGL4

108. PE phospholipase A2 (1-16:0, 2-16:1), lipid particle, EC 3.1.1.3
   H2O + phosphatidylethanolamine (1-16:0, 2-16:1) -> H+ + palmitoleate + 1-acylglycerophosphoethanolamine (16:0)  (lipid particle)
   Genes: TGL4

109. PE phospholipase A2 (1-16:1, 2-16:1), lipid particle, EC 3.1.1.3
   H2O + phosphatidylethanolamine (1-16:1, 2-16:1) -> H+ + palmitoleate + 1-acylglycerophosphoethanolamine (16:1)  (lipid particle)
   Genes: TGL4

110. PE phospholipase A2 (1-18:0, 2-16:1), lipid particle, EC 3.1.1.3
   H2O + phosphatidylethanolamine (1-18:0, 2-16:1) -> H+ + palmitoleate + 1-acylglycerophosphoethanolamine (18:0)  (lipid particle)
   Genes: TGL4

111. PE phospholipase A2 (1-18:1, 2-16:1), lipid particle, EC 3.1.1.3
   H2O + phosphatidylethanolamine (1-18:1, 2-16:1) -> H+ + palmitoleate + 1-acylglycerophosphoethanolamine (18:1)  (lipid particle)
   Genes: TGL4

112. PE phospholipase A2 (1-16:0, 2-18:1), lipid particle, EC 3.1.1.3
   H2O + phosphatidylethanolamine (1-16:0, 2-18:1) -> H+ + oleate + 1-acylglycerophosphoethanolamine (16:0)  (lipid particle)
   Genes: TGL4

113. PE phospholipase A2 (1-16:1, 2-18:1), lipid particle, EC 3.1.1.3
   H2O + phosphatidylethanolamine (1-16:1, 2-18:1) -> H+ + oleate + 1-acylglycerophosphoethanolamine (16:1)  (lipid particle)
   Genes: TGL4

114. PE phospholipase A2 (1-18:0, 2-18:1), lipid particle, EC 3.1.1.3
   H2O + phosphatidylethanolamine (1-18:0, 2-18:1) -> H+ + oleate + 1-acylglycerophosphoethanolamine (18:0)  (lipid particle)
   Genes: TGL4

115. PE phospholipase A2 (1-18:1, 2-18:1), lipid particle, EC 3.1.1.3
   H2O + phosphatidylethanolamine (1-18:1, 2-18:1) -> H+ + oleate + 1-acylglycerophosphoethanolamine (18:1)  (lipid particle)
   Genes: TGL4

Genes: ARE1, ARE2, ERG24, ERG5, ERG26, ERG27, ERG25, ERG3, ERG2, ERG4, ERG11, NCP1, ERG7, ERG6, ERG1, ERG9, SLC1, TGL4, TGL5, DGA1, TGL1, YEH1, LDH1, TGL3, ATG15